L-phenylalanine degradation in Leisingera methylohalidivorans DSM 14336

Class: Amino-acid degradation. Proteins placed by automatic annotation (unreviewed entries).

Other members. Genes: METH_00440 (V9VNU1)
